Organism: Brachybacterium alimentarium. Proteins placed by automatic annotation (unreviewed entries).

Other members. Genes: treZ (CIK66_06790, A0A2A3YKR6)

Pathway: trehalose biosynthesis (glycan biosynthesis) in Brachybacterium alimentarium.
